A KEGG organism pathway
Organism: Sphingomonas lutea (Prokaryotes > Bacteria > Alphaproteobacteria > Sphingomonas)
Projected from a reference pathway through KEGG orthologs, so not all of it need apply to this organism.
Only part of this genome's gene assignments is listed here.

[Reaction sequence 1 (genes listed for only part of it)]
1) Palmitoyl-CoA => trans-Hexadec-2-enoyl-CoA. Palmitoyl-CoA + FAD <=> trans-Hexadec-2-enoyl-CoA + FADH2 (R01279, EC 1.3.8.7). Catalysed by acyl-CoA dehydrogenase: H9L13_10135.
2) trans-Hexadec-2-enoyl-CoA <=> (S)-3-Hydroxyhexadecanoyl-CoA. Reaction R04738.
3) (S)-3-Hydroxyhexadecanoyl-CoA <=> 3-Oxopalmitoyl-CoA. (S)-3-Hydroxyhexadecanoyl-CoA + NAD+ <=> 3-Oxopalmitoyl-CoA + NADH + H+ (R04737, EC 1.1.1.35). Catalysed by 3-hydroxyacyl-CoA dehydrogenase: H9L13_11420.
4) 3-Oxopalmitoyl-CoA <=> Tetradecanoyl-CoA + Acetyl-CoA. Tetradecanoyl-CoA + Acetyl-CoA <=> CoA + 3-Oxopalmitoyl-CoA (R03991, EC 2.3.1.16). Catalysed by acetyl-CoA acyltransferase: H9L13_09995.
5) Tetradecanoyl-CoA => trans-Tetradec-2-enoyl-CoA. Tetradecanoyl-CoA + FAD <=> trans-Tetradec-2-enoyl-CoA + FADH2 (R03990, EC 1.3.8.7). Catalysed by acyl-CoA dehydrogenase: H9L13_10135.
6) trans-Tetradec-2-enoyl-CoA <=> (S)-3-Hydroxytetradecanoyl-CoA. Reaction R04740.
7) (S)-3-Hydroxytetradecanoyl-CoA <=> 3-Oxotetradecanoyl-CoA. (S)-3-Hydroxytetradecanoyl-CoA + NAD+ <=> 3-Oxotetradecanoyl-CoA + NADH (R04739, EC 1.1.1.35). Catalysed by 3-hydroxyacyl-CoA dehydrogenase: H9L13_11420.
8) 3-Oxotetradecanoyl-CoA <=> Lauroyl-CoA + Acetyl-CoA. Lauroyl-CoA + Acetyl-CoA <=> CoA + 3-Oxotetradecanoyl-CoA (R03858, EC 2.3.1.16). Catalysed by acetyl-CoA acyltransferase: H9L13_09995.
9) Lauroyl-CoA => 2-trans-Dodecenoyl-CoA. Lauroyl-CoA + FAD <=> 2-trans-Dodecenoyl-CoA + FADH2 (R03857, EC 1.3.8.7). Catalysed by acyl-CoA dehydrogenase: H9L13_10135.
10) 2-trans-Dodecenoyl-CoA <=> (S)-3-Hydroxydodecanoyl-CoA. Reaction R04170.
11) (S)-3-Hydroxydodecanoyl-CoA <=> 3-Oxododecanoyl-CoA. (S)-3-Hydroxydodecanoyl-CoA + NAD+ <=> 3-Oxododecanoyl-CoA + NADH + H+ (R04741, EC 1.1.1.35). Catalysed by 3-hydroxyacyl-CoA dehydrogenase: H9L13_11420.
12) 3-Oxododecanoyl-CoA <=> Decanoyl-CoA + Acetyl-CoA. Decanoyl-CoA + Acetyl-CoA <=> CoA + 3-Oxododecanoyl-CoA (R04742, EC 2.3.1.16). Catalysed by acetyl-CoA acyltransferase: H9L13_09995.
13) Decanoyl-CoA => trans-Dec-2-enoyl-CoA. Decanoyl-CoA + FAD <=> trans-Dec-2-enoyl-CoA + FADH2 (R04754, EC 1.3.8.7). Catalysed by acyl-CoA dehydrogenase: H9L13_10135.
14) trans-Dec-2-enoyl-CoA <=> (S)-Hydroxydecanoyl-CoA. Reaction R04744.
15) (S)-Hydroxydecanoyl-CoA <=> 3-Oxodecanoyl-CoA. (S)-Hydroxydecanoyl-CoA + NAD+ <=> 3-Oxodecanoyl-CoA + NADH + H+ (R04743, EC 1.1.1.35). Catalysed by 3-hydroxyacyl-CoA dehydrogenase: H9L13_11420.
16) 3-Oxodecanoyl-CoA <=> Octanoyl-CoA + Acetyl-CoA. Octanoyl-CoA + Acetyl-CoA <=> CoA + 3-Oxodecanoyl-CoA (R03778, EC 2.3.1.16). Catalysed by acetyl-CoA acyltransferase: H9L13_09995.
17) Octanoyl-CoA => trans-Oct-2-enoyl-CoA. Octanoyl-CoA + FAD <=> trans-Oct-2-enoyl-CoA + FADH2 (R03777, EC 1.3.8.7). Catalysed by acyl-CoA dehydrogenase: H9L13_10135.
18) trans-Oct-2-enoyl-CoA <=> (S)-3-Hydroxyoctanoyl-CoA. Reaction R04746.
19) (S)-3-Hydroxyoctanoyl-CoA <=> 3-Oxooctanoyl-CoA. (S)-3-Hydroxyoctanoyl-CoA + NAD+ <=> 3-Oxooctanoyl-CoA + NADH + H+ (R04745, EC 1.1.1.35). Catalysed by 3-hydroxyacyl-CoA dehydrogenase: H9L13_11420.
20) 3-Oxooctanoyl-CoA <=> Hexanoyl-CoA + Acetyl-CoA. Hexanoyl-CoA + Acetyl-CoA <=> CoA + 3-Oxooctanoyl-CoA (R04747, EC 2.3.1.16). Catalysed by acetyl-CoA acyltransferase: H9L13_09995.
21) Hexanoyl-CoA => trans-Hex-2-enoyl-CoA. Hexanoyl-CoA + FAD <=> trans-Hex-2-enoyl-CoA + FADH2 (R04751, EC 1.3.8.7). Catalysed by acyl-CoA dehydrogenase: H9L13_10135.
22) trans-Hex-2-enoyl-CoA <=> (S)-Hydroxyhexanoyl-CoA. Reaction R04749.
23) (S)-Hydroxyhexanoyl-CoA <=> 3-Oxohexanoyl-CoA. (S)-Hydroxyhexanoyl-CoA + NAD+ <=> 3-Oxohexanoyl-CoA + NADH + H+ (R04748, EC 1.1.1.35). Catalysed by 3-hydroxyacyl-CoA dehydrogenase: H9L13_11420.
24) 3-Oxohexanoyl-CoA <=> Butanoyl-CoA + Acetyl-CoA. Acetyl-CoA + Butanoyl-CoA <=> CoA + 3-Oxohexanoyl-CoA (R01177, EC 2.3.1.16, 2.3.1.9). Catalysed by acetyl-CoA C-acetyltransferase: H9L13_05480; acetyl-CoA acyltransferase: H9L13_09995.
25) Butanoyl-CoA => Crotonoyl-CoA. Butanoyl-CoA + FAD <=> FADH2 + Crotonoyl-CoA (R01175, EC 1.3.8.7). Catalysed by acyl-CoA dehydrogenase: H9L13_10135.
26) Crotonoyl-CoA <=> (S)-3-Hydroxybutanoyl-CoA. Reaction R03026.
27) (S)-3-Hydroxybutanoyl-CoA <=> Acetoacetyl-CoA. (S)-3-Hydroxybutanoyl-CoA + NAD+ <=> Acetoacetyl-CoA + NADH + H+ (R01975, EC 1.1.1.35). Catalysed by 3-hydroxyacyl-CoA dehydrogenase: H9L13_11420.
28) Acetoacetyl-CoA <=> Acetyl-CoA. 2 Acetyl-CoA <=> CoA + Acetoacetyl-CoA (R00238, EC 2.3.1.16, 2.3.1.9). Catalysed by acetyl-CoA C-acetyltransferase: H9L13_05480; acetyl-CoA acyltransferase: H9L13_09995.

[Further reactions]
- Hexadecanoic acid <=> Palmitoyl-CoA. ATP + Hexadecanoic acid + CoA <=> AMP + Palmitoyl-CoA + Diphosphate (R01280, EC 6.2.1.3). Catalysed by long-chain-fatty-acid---CoA ligase: H9L13_00780.
- Glutaryl-CoA => Crotonoyl-CoA. Glutaryl-CoA + FAD <=> FADH2 + Crotonoyl-CoA + CO2 (R02487, EC 1.3.8.6). Catalysed by glutaryl-CoA dehydrogenase: H9L13_08080.

The pathway described above: Fatty acid degradation - Sphingomonas lutea
KEGG pathway slut00071
Class: Metabolism > Lipid metabolism

[Modules complete in this genome]
- beta-Oxidation, acyl-CoA synthesis (M00086)
